mRNA surveillance pathway - Halobellus limi
KEGG pathway hlm03015
Organism: Halobellus limi (Prokaryotes > Archaea > Methanobacteriota > Halobellus)
Genes are placed on KEGG's reference pathway by orthology. The organism may not use every step.
Class: Genetic Information Processing > Translation

Genes:
  prf1 (DV707_02565): peptide chain release factor 1 [K03265]
  DV707_08080: mRNA surveillance protein pelota [K06965]
